Pathway: Tyrosine metabolism - Parastagonospora nodorum
KEGG pathway pno00350
Organism: Parastagonospora nodorum (Eukaryotes > Fungi > Ascomycetes > Dothideomycetes)
Genes are placed on KEGG's reference pathway by orthology. The organism may not use every step.
Class: Metabolism > Amino acid metabolism

Tyrosine degradation, tyrosine => homogentisate (module M00044, partly present):
Step 1: L-Tyrosine <=> 3-(4-Hydroxyphenyl)pyruvate. L-Tyrosine + 2-Oxoglutarate <=> 3-(4-Hydroxyphenyl)pyruvate + L-Glutamate (R00734, EC 2.6.1.1, 2.6.1.5, 2.6.1.57, 2.6.1.9). Catalysed by histidinol-phosphate aminotransferase: SNOG_06144 (SNOG_06145); aromatic amino acid aminotransferase I / 2-aminoadipate transaminase: SNOG_04259; aspartate aminotransferase, cytoplasmic: SNOG_08795 (SNOG_08796); aspartate aminotransferase, mitochondrial: SNOG_07515.
Step 2: 3-(4-Hydroxyphenyl)pyruvate => Homogentisate. 3-(4-Hydroxyphenyl)pyruvate + Oxygen <=> Homogentisate + CO2 (R02521, EC 1.13.11.27). Catalysed by 4-hydroxyphenylpyruvate dioxygenase: SNOG_01560.
Step 3: Homogentisate => 4-Maleylacetoacetate. Homogentisate + Oxygen <=> 4-Maleylacetoacetate (R02519, EC 1.13.11.5). Catalysed by homogentisate 1,2-dioxygenase: SNOG_06876, SNOG_04149, SNOG_15060.
Step 4: 4-Maleylacetoacetate => 4-Fumarylacetoacetate. Reaction R03181. No gene is listed for this step.
Step 5: 4-Fumarylacetoacetate => Acetoacetate + Fumarate. Acetoacetate + Fumarate <=> 4-Fumarylacetoacetate + H2O (R01364, EC 3.7.1.2). Catalysed by fumarylacetoacetase: SNOG_00935, SNOG_06874.

Catecholamine biosynthesis, tyrosine => dopamine => noradrenaline => adrenaline (module M00042, partly present):
Step 1: L-Tyrosine => 3,4-Dihydroxy-L-phenylalanine. L-Tyrosine + Oxygen <=> 3,4-Dihydroxy-L-phenylalanine + H2O (R00731, EC 1.14.18.1). Catalysed by tyrosinase: SNOG_04568, SNOG_04287, SNOG_13474, SNOG_08483, SNOG_13698, SNOG_09849, SNOG_12540, SNOG_01119, SNOG_03559, SNOG_12217, SNOG_06516, SNOG_14370, SNOG_15093, SNOG_04173.
Step 2: 3,4-Dihydroxy-L-phenylalanine => Dopamine. 3,4-Dihydroxy-L-phenylalanine <=> Dopamine + CO2 (R02080, EC 4.1.1.28). Catalysed by aromatic-L-amino-acid/L-tryptophan decarboxylase: SNOG_10747.
Step 3: Dopamine => L-Noradrenaline. Reaction R02535. No gene is listed for this step.
Step 4: L-Noradrenaline => L-Adrenaline. Reaction R02533. No gene is listed for this step.

Further reactions:
  3,4-Dihydroxyphenylacetate => Homovanillate. S-Adenosyl-L-methionine + 3,4-Dihydroxyphenylacetate <=> S-Adenosyl-L-homocysteine + Homovanillate (R03304, EC 2.1.1.6). Catalysed by catechol O-methyltransferase: SNOG_03575.
  5,6-Dihydroxyindole => Indole-5,6-quinone. 2 5,6-Dihydroxyindole + Oxygen <=> 2 Indole-5,6-quinone + 2 H2O (R04884, EC 1.14.18.1). Catalysed by tyrosinase: SNOG_04568, SNOG_04287, SNOG_13474, SNOG_08483, SNOG_13698, SNOG_09849, SNOG_12540, SNOG_01119, SNOG_03559, SNOG_12217, SNOG_06516, SNOG_14370, SNOG_15093, SNOG_04173.
  L-Tyrosine => Tyramine. L-Tyrosine <=> Tyramine + CO2 (R00736, EC 4.1.1.28). Catalysed by aromatic-L-amino-acid/L-tryptophan decarboxylase: SNOG_10747.
  Tyramine => 4-Hydroxyphenylacetaldehyde. Tyramine + H2O + Oxygen <=> 4-Hydroxyphenylacetaldehyde + Ammonia + Hydrogen peroxide (R02382, EC 1.4.3.21, 1.4.3.4). Catalysed by monoamine oxidase: SNOG_08765; primary-amine oxidase: SNOG_15325 (SNOG_15326), SNOG_11787, SNOG_07379, SNOG_02686, SNOG_04089, SNOG_13882, SNOG_15329.
  3-Fumarylpyruvate => Pyruvate + Fumarate. 3-Fumarylpyruvate + H2O <=> Fumarate + Pyruvate (R01085, EC 3.7.1.5). Catalysed by acylpyruvate hydrolase: SNOG_04217.
  L-Tyrosine => Dopaquinone. 3,4-Dihydroxy-L-phenylalanine + L-Tyrosine + Oxygen <=> Dopaquinone + 3,4-Dihydroxy-L-phenylalanine + H2O (R02078, EC 1.14.18.1). Catalysed by tyrosinase: SNOG_04568, SNOG_04287, SNOG_13474, SNOG_08483, SNOG_13698, SNOG_09849, SNOG_12540, SNOG_01119, SNOG_03559, SNOG_12217, SNOG_06516, SNOG_14370, SNOG_15093, SNOG_04173.
  2,4-Dihydroxyhept-2-enedioate => Succinate semialdehyde. Succinate semialdehyde + Pyruvate <=> 2,4-Dihydroxyhept-2-enedioate (R01647, EC 4.1.2.52). Catalysed by 4-hydroxy-2-oxoheptanedioate aldolase: SNOG_14999.
  Succinate semialdehyde => Succinate. Succinate semialdehyde + NAD+ + H2O <=> Succinate + NADH + H+ (R00713, EC 1.2.1.16). Catalysed by succinate-semialdehyde dehydrogenase / glutarate-semialdehyde dehydrogenase: SNOG_00899.
  Succinate semialdehyde => Succinate. Succinate semialdehyde + NADP+ + H2O <=> Succinate + NADPH + H+ (R00714, EC 1.2.1.16, 1.2.1.79). Catalysed by succinate-semialdehyde dehydrogenase / glutarate-semialdehyde dehydrogenase: SNOG_00899.
  Dopamine => 3,4-Dihydroxyphenylacetaldehyde. Dopamine + H2O + Oxygen <=> 3,4-Dihydroxyphenylacetaldehyde + Ammonia + Hydrogen peroxide (R04300, EC 1.4.3.21, 1.4.3.4). Catalysed by monoamine oxidase: SNOG_08765; primary-amine oxidase: SNOG_15325, SNOG_11787, SNOG_07379, SNOG_02686, SNOG_04089, SNOG_13882, SNOG_15329.
  Dopamine => 3-Methoxytyramine. S-Adenosyl-L-methionine + Dopamine <=> S-Adenosyl-L-homocysteine + 3-Methoxytyramine (R04301, EC 2.1.1.6). Catalysed by catechol O-methyltransferase: SNOG_03575.
  3-Methoxytyramine => 3-Methoxy-4-hydroxyphenylacetaldehyde. 3-Methoxytyramine + H2O + Oxygen <=> 3-Methoxy-4-hydroxyphenylacetaldehyde + Hydrogen peroxide + Ammonia (R04890, EC 1.4.3.4). Catalysed by monoamine oxidase: SNOG_08765.
  L-Noradrenaline => 3,4-Dihydroxymandelaldehyde. L-Noradrenaline + H2O + Oxygen <=> 3,4-Dihydroxymandelaldehyde + Ammonia + Hydrogen peroxide (R02532, EC 1.4.3.4). Catalysed by monoamine oxidase: SNOG_08765.
  3,4-Dihydroxymandelate <=> 3-Methoxy-4-hydroxymandelate. S-Adenosyl-L-methionine + 3,4-Dihydroxymandelate <=> S-Adenosyl-L-homocysteine + 3-Methoxy-4-hydroxymandelate (R04887, EC 2.1.1.6). Catalysed by catechol O-methyltransferase: SNOG_03575.
  L-Noradrenaline => L-Normetanephrine. S-Adenosyl-L-methionine + L-Noradrenaline <=> S-Adenosyl-L-homocysteine + L-Normetanephrine (R02534, EC 2.1.1.6). Catalysed by catechol O-methyltransferase: SNOG_03575.
  L-Normetanephrine => 3-Methoxy-4-hydroxyphenylglycolaldehyde. L-Normetanephrine + H2O + Oxygen <=> 3-Methoxy-4-hydroxyphenylglycolaldehyde + Ammonia + Hydrogen peroxide (R04893, EC 1.4.3.4). Catalysed by monoamine oxidase: SNOG_08765.
  L-Adrenaline => 3,4-Dihydroxymandelaldehyde. L-Adrenaline + H2O + Oxygen <=> 3,4-Dihydroxymandelaldehyde + Methylamine + Hydrogen peroxide (R02919, EC 1.4.3.4). Catalysed by monoamine oxidase: SNOG_08765.
  L-Adrenaline => L-Metanephrine. S-Adenosyl-L-methionine + L-Adrenaline <=> S-Adenosyl-L-homocysteine + L-Metanephrine (R02920, EC 2.1.1.6). Catalysed by catechol O-methyltransferase: SNOG_03575.
  L-Metanephrine => 3-Methoxy-4-hydroxyphenylglycolaldehyde. L-Metanephrine + H2O + Oxygen <=> 3-Methoxy-4-hydroxyphenylglycolaldehyde + Hydrogen peroxide + Methylamine (R04894, EC 1.4.3.4). Catalysed by monoamine oxidase: SNOG_08765.
  3,4-Dihydroxyphenylethyleneglycol <=> 3,4-Dihydroxymandelaldehyde. 3,4-Dihydroxyphenylethyleneglycol + NAD+ <=> 3,4-Dihydroxymandelaldehyde + NADH + H+ (R04880, EC 1.1.1.1). Catalysed by S-(hydroxymethyl)glutathione dehydrogenase / alcohol dehydrogenase: SNOG_10471; alcohol dehydrogenase, propanol-preferring: SNOG_10173, SNOG_08675, SNOG_00802, SNOG_10756, SNOG_13842, SNOG_03921, SNOG_07665.
  3,4-Dihydroxyphenylethyleneglycol => 3-Methoxy-4-hydroxyphenylethyleneglycol. S-Adenosyl-L-methionine + 3,4-Dihydroxyphenylethyleneglycol <=> S-Adenosyl-L-homocysteine + 3-Methoxy-4-hydroxyphenylethyleneglycol (R04881, EC 2.1.1.6). Catalysed by catechol O-methyltransferase: SNOG_03575.
